Pantothenate and CoA biosynthesis - Populus euphratica (Euphrates poplar)
KEGG pathway peu00770
Organism: Populus euphratica (Euphrates poplar) (Eukaryotes > Plants > Eudicots > Willow family)
Projected from a reference pathway through KEGG orthologs, so not all of it need apply to this organism.
Class: Metabolism > Metabolism of cofactors and vitamins

Pyrimidine degradation, uracil => beta-alanine, thymine => 3-aminoisobutanoate (module M00046, complete in this genome)
1. Uracil <=> 5,6-Dihydrouracil. 5,6-Dihydrouracil + NADP+ <=> Uracil + NADPH + H+ (R00978, EC 1.3.1.2). Catalysed by dihydropyrimidine dehydrogenase (NADP+): 105142036, 105110421.
2. 5,6-Dihydrouracil => 3-Ureidopropionate. 5,6-Dihydrouracil + H2O <=> 3-Ureidopropionate (R02269, EC 3.5.2.2). Catalysed by dihydropyrimidinase: 105133930, 105126000.
3. 3-Ureidopropionate => beta-Alanine. 3-Ureidopropionate + H2O <=> beta-Alanine + CO2 + Ammonia (R00905, EC 3.5.1.6). Catalysed by beta-ureidopropionase: BETA-UP (105124657).
4. New starting compound: Thymine => (R)-5,6-Dihydrothymine. (R)-5,6-Dihydrothymine + NADP+ <=> Thymine + NADPH + H+ (R01415, EC 1.3.1.2). Catalysed by dihydropyrimidine dehydrogenase (NADP+): 105142036, 105110421.
5. (R)-5,6-Dihydrothymine => (R)-3-Ureidoisobutyrate. (R)-5,6-Dihydrothymine + H2O <=> (R)-3-Ureidoisobutyrate (R03055, EC 3.5.2.2). Catalysed by dihydropyrimidinase: 105133930, 105126000.
6. (R)-3-Ureidoisobutyrate => (R)-3-Amino-2-methylpropanoate. (R)-3-Ureidoisobutyrate + H2O <=> (R)-3-Amino-2-methylpropanoate + CO2 + Ammonia (R04666, EC 3.5.1.6). Catalysed by beta-ureidopropionase: BETA-UP.

Coenzyme A biosynthesis, pantothenate => CoA (module M00120, partly present)
1. Pantothenate => D-4'-Phosphopantothenate. ATP + Pantothenate <=> ADP + D-4'-Phosphopantothenate (R03018, EC 2.7.1.33). Catalysed by type II pantothenate kinase: 105132366, 105115797.
2. D-4'-Phosphopantothenate => (R)-4'-Phosphopantothenoyl-L-cysteine. ATP + D-4'-Phosphopantothenate + L-Cysteine <=> AMP + Diphosphate + (R)-4'-Phosphopantothenoyl-L-cysteine (R04230, EC 6.3.2.51). Catalysed by phosphopantothenate---cysteine ligase (ATP): 105127879, 105112743.
3. (R)-4'-Phosphopantothenoyl-L-cysteine => Pantetheine 4'-phosphate. Reaction R03269. No gene is listed for this step.
4. Pantetheine 4'-phosphate <=> Dephospho-CoA. ATP + Pantetheine 4'-phosphate <=> Diphosphate + Dephospho-CoA (R03035, EC 2.7.7.3). Catalysed by pantetheine-phosphate adenylyltransferase: COAD (105116206).
5. Dephospho-CoA => CoA. ATP + Dephospho-CoA <=> ADP + CoA (R00130, EC 2.7.1.24). Catalysed by dephospho-CoA kinase: ATCOAE (105127524).

Pantothenate biosynthesis, 2-oxoisovalerate/spermine => pantothenate (module M00913, partly present)
1. 3-Methyl-2-oxobutanoic acid => 2-Dehydropantoate. 5,10-Methylenetetrahydrofolate + 3-Methyl-2-oxobutanoic acid + H2O <=> Tetrahydrofolate + 2-Dehydropantoate (R01226, EC 2.1.2.11). Catalysed by 3-methyl-2-oxobutanoate hydroxymethyltransferase: 105134412.
2. 2-Dehydropantoate <=> (R)-Pantoate. Reaction R02472. No gene is listed for this step.
3. New starting compound: Spermine => 3-Aminopropanal. Spermine + Oxygen + H2O <=> Spermidine + 3-Aminopropanal + Hydrogen peroxide (R09076, EC 1.5.3.17). Catalysed by polyamine oxidase: 105135278, 105126880, 105131456, 105115960, 105112050.
4. 3-Aminopropanal => beta-Alanine. 3-Aminopropanal + NAD+ + H2O <=> beta-Alanine + NADH + H+ (R00904, EC 1.2.1.3). Catalysed by aldehyde dehydrogenase (NAD+): ALDH3H1 (105127783), 105139547, 105139548, 105109973, 105128564, 105112268, 105130341, 105107247, 105109452, 105110194, ALDH3F1 (105126661).
5. (R)-Pantoate + beta-Alanine => Pantothenate. ATP + (R)-Pantoate + beta-Alanine <=> AMP + Diphosphate + Pantothenate (R02473, EC 6.3.2.1). Catalysed by pantoate--beta-alanine ligase: 105119690, 105125797.

Further reactions
- L-Valine <=> 3-Methyl-2-oxobutanoic acid. L-Valine + 2-Oxoglutarate <=> 3-Methyl-2-oxobutanoic acid + L-Glutamate (R01214, EC 2.6.1.42). Catalysed by branched-chain amino acid aminotransferase: 105120515, BCAT3 (105130491), 105109576, 105109590.
- Pantetheine 4'-phosphate <=> Dephospho-CoA. Dephospho-CoA + H2O <=> Pantetheine 4'-phosphate + AMP (R03036, EC 3.6.1.9). Catalysed by ectonucleotide pyrophosphatase/phosphodiesterase family member 1/3: 105117405, 105117899.
- CoA + Apo-[acyl-carrier protein] => Acyl-carrier protein + Adenosine 3',5'-bisphosphate. CoA + Apo-[acyl-carrier protein] <=> Adenosine 3',5'-bisphosphate + Acyl-carrier protein (R01625, EC 2.7.8.-). Catalysed by 4'-phosphopantetheinyl transferase: 105110760, 105125453, 105110690.
- Pyruvate => (S)-2-Acetolactate. (S)-2-Acetolactate + CO2 <=> 2 Pyruvate (R00226, EC 2.2.1.6). Catalysed by acetolactate synthase I/II/III large subunit: 105125305, 105139417; acetolactate synthase I/III small subunit: 105111574, 105141928, 105118431, 105115049.
- (S)-2-Acetolactate => (R)-2,3-Dihydroxy-3-methylbutanoate. (R)-2,3-Dihydroxy-3-methylbutanoate + NADP+ <=> (S)-2-Acetolactate + NADPH + H+ (R04439, EC 1.1.1.86). Catalysed by ketol-acid reductoisomerase: 105138867, 105109507, 105109508, 105128032.
- (R)-2,3-Dihydroxy-3-methylbutanoate => 3-Methyl-2-oxobutanoic acid. (R)-2,3-Dihydroxy-3-methylbutanoate <=> 3-Methyl-2-oxobutanoic acid + H2O (R04441, EC 4.2.1.9). Catalysed by dihydroxy-acid dehydratase: 105122970, 105132581.
- Pantetheine => Pantetheine 4'-phosphate. ATP + Pantetheine <=> ADP + Pantetheine 4'-phosphate (R02971, EC 2.7.1.33). Catalysed by type II pantothenate kinase: 105132366, 105115797.
- N-((R)-Pantothenoyl)-L-cysteine => (R)-4'-Phosphopantothenoyl-L-cysteine. ATP + N-((R)-Pantothenoyl)-L-cysteine <=> ADP + (R)-4'-Phosphopantothenoyl-L-cysteine (R04391, EC 2.7.1.33). Catalysed by type II pantothenate kinase: 105132366, 105115797.

Modules complete in this genome
- Valine/isoleucine biosynthesis, pyruvate => valine / 2-oxobutanoate => isoleucine (M00019)
- Pyrimidine degradation, uracil => beta-alanine, thymine => 3-aminoisobutanoate (M00046)
